Organism: Sistotremastrum niveocremeum HHB9708. Proteins placed by automatic annotation (unreviewed entries).

Other members. Genes: SISNIDRAFT_418785 (A0A164NSE8)

Pathway: L-alanine degradation via transaminase pathway (amino-acid degradation) in Sistotremastrum niveocremeum HHB9708.
